Lysine biosynthesis in unclassified Prevotellaceae (metagenomic species pangenome msp_0470)
Subsystem of Gut microbiome atlas model msp_0470, a genome-scale metabolic model of unclassified Prevotellaceae (metagenomic species pangenome msp_0470). It holds 15 reactions.
The model file names no subsystems; reactions are grouped by the subsystem or pathway that their identifiers have in BiGG, VMH, KEGG or MetaCyc, so a group may be only a fragment of its pathway.

1. L-2-Aminoadipate:2-oxoglutarate aminotransferase, EC 2.6.1.39
   2-Oxoglutarate + L-2-Aminoadipate <=> L-Glutamate + 2-Oxoadipate  (cytosol)

2. Acetyl-L,L-diaminopimelate aminotransferase, EC 2.6.1.-
   2-Oxoglutarate + N-acetyl-LL-2,6-diaminopimelate <=> L-Glutamate + L-2-Acetamido-6-oxopimelate  (cytosol)

3. N-Succinyl-L-2,6-diaminoheptanedioate:2-ocoglytarate, EC 2.6.1.17
   2-Oxoglutarate + N-Succinyl-L-2,6-diaminopimelate <=> L-Glutamate + N-Succinyl-L-2-amino-6-oxopimelate  (cytosol)

4. Acetyl-CoA:L-2,3,4,5-tetrahydrodipicolinate N2-acetyltransferase, EC 2.3.1.89
   H2O + Acetyl-CoA + tetrahydrodipicolinate <=> CoA + L-2-Acetamido-6-oxopimelate  (cytosol)

5. N6-Acetyl-LL-2,6-diaminoheptanedioate amidohydrolase, EC 3.5.1.47
   H2O + N-acetyl-LL-2,6-diaminopimelate => Acetate + LL-2,6-Diaminopimelate  (cytosol)

6. N-Succinyl-LL-2,6-diaminoheptanedioate amidohydrolase, EC 3.5.1.18
   H2O + N-Succinyl-L-2,6-diaminopimelate <=> Succinate + LL-2,6-Diaminopimelate  (cytosol)

7. LL-2,6-Diaminoheptanedioate 2-epimerase, EC 5.1.1.7
   LL-2,6-Diaminopimelate <=> meso-2,6-Diaminopimelate  (cytosol)

8. meso-2,6-Diaminoheptanedioate carboxy-lyase, EC 4.1.1.20
   H+ + meso-2,6-Diaminopimelate => CO2 + L-Lysine  (cytosol)

9. N6-(L-1,3-Dicarboxypropyl)-L-lysine:NAD+ oxidoreductase, EC 1.5.1.7
   NADH + 2-Oxoglutarate + L-Lysine + H+ => H2O + NAD + Saccharopine  (cytosol)

10. meso-2,6-diaminoheptanedioate:NADP+ oxidoreductase (deaminating), EC 1.4.1.16
   H2O + NADP + meso-2,6-Diaminopimelate <=> NADPH + NH3 + H+ + L-2-Amino-6-oxopimelate  (cytosol)

11. UDP-N-acetylmuramoyl-L-alanyl-D-glutamate:meso-2,6-, EC 6.3.2.13
   ATP + meso-2,6-Diaminopimelate + UDP-N-acetylmuramoyl-L-alanyl-D-glutamate => ADP + Phosphate + H+ + UDP-N-acetylmuramoyl-L-alanyl-D-gamma-glutamyl-meso-2-6-diaminopimelate  (cytosol)

12. UDP-N-acetylmuramoyl-L-alanyl-D-glutamyl-meso-2,6-, EC 6.3.2.10, 6.3.2.15
   ATP + Ala-Ala + UDP-N-acetylmuramoyl-L-alanyl-D-gamma-glutamyl-meso-2-6-diaminopimelate => ADP + Phosphate + H+ + UDP-N-acetylmuramoyl-L-alanyl-D-glutamyl-6-carboxy-L-lysyl-D-alanyl- D-alanine  (cytosol)

13. LL-2,6-diaminoheptanedioate:2-oxoglutarate aminotransferase, EC 2.6.1.83
   2-Oxoglutarate + LL-2,6-Diaminopimelate => H2O + L-Glutamate + H+ + tetrahydrodipicolinate  (cytosol)

14. 2,3,4,5-Tetrahydrodipicolinate:NAD+ oxidoreductase, EC 1.3.1.26
   NAD + tetrahydrodipicolinate <=> NADH + H+ + Dihydrodipicolinate  (cytosol)

15. 2,3,4,5-Tetrahydrodipicolinate:NADP+ oxidoreductase, EC 1.3.1.26
   NADP + tetrahydrodipicolinate <=> NADPH + H+ + Dihydrodipicolinate  (cytosol)